Organism: Pseudomonas linyingensis. Proteins placed by automatic annotation (unreviewed entries).

Sub-pathway: thiamine phosphate from 4-amino-2-methyl-5-diphosphomethylpyrimidine and 4-methyl-5-(2-phosphoethyl)-thiazole
Step 1 of 1: thiamine phosphate synthase (EC 2.5.1.3). Genes: thiE (SAMN05216201_101162, A0A1H6RVE8)
  2-(2-carboxy-4-methylthiazol-5-yl)ethyl phosphate + 4-amino-2-methyl-5-(diphosphooxymethyl)pyrimidine + 2 H(+) = thiamine phosphate + CO2 + diphosphate [RHEA:47848]
  4-methyl-5-(2-phosphooxyethyl)-thiazole + 4-amino-2-methyl-5-(diphosphooxymethyl)pyrimidine + H(+) = thiamine phosphate + diphosphate [RHEA:22328]
  2-[(2R,5Z)-2-carboxy-4-methylthiazol-5(2H)-ylidene]ethyl phosphate + 4-amino-2-methyl-5-(diphosphooxymethyl)pyrimidine + 2 H(+) = thiamine phosphate + CO2 + diphosphate [RHEA:47844]

Sub-pathway: thiamine diphosphate from thiamine phosphate
Step 1 of 1: thiamine-phosphate kinase (EC 2.7.4.16). Genes: thiL (SAMN05216201_10251, A0A1H6T793)
  thiamine phosphate + ATP = thiamine diphosphate + ADP [RHEA:15913]

Not placed at a step:
Member: tRNA uracil 4-sulfurtransferase (EC 2.8.1.4). Genes: thiI (SAMN05216201_102242, A0A1H6TT82)
  [ThiI sulfur-carrier protein]-S-sulfanyl-L-cysteine + a uridine in tRNA + 2 reduced [2Fe-2S]-[ferredoxin] + ATP + H(+) = [ThiI sulfur-carrier protein]-L-cysteine + a 4-thiouridine in tRNA + 2 oxidized [2Fe-2S]-[ferredoxin] + AMP + diphosphate [RHEA:24176]
  [ThiS sulfur-carrier protein]-C-terminal Gly-Gly-AMP + S-sulfanyl-L-cysteinyl-[cysteine desulfurase] + AH2 = [ThiS sulfur-carrier protein]-C-terminal-Gly-aminoethanethioate + L-cysteinyl-[cysteine desulfurase] + A + AMP + 2 H(+) [RHEA:43340]
Member: phosphomethylpyrimidine synthase (EC 4.1.99.17). Genes: thiC (SAMN05216201_102349, A0A1H6TSN9)
  5-amino-1-(5-phospho-beta-D-ribosyl)imidazole + S-adenosyl-L-methionine = 4-amino-2-methyl-5-(phosphooxymethyl)pyrimidine + CO + 5'-deoxyadenosine + formate + L-methionine + 3 H(+) [RHEA:24840]
Member: thiazole synthase (EC 2.8.1.10). Genes: thiG (SAMN05216201_104221, A0A1H6W5V5)
  [ThiS sulfur-carrier protein]-C-terminal-Gly-aminoethanethioate + 2-iminoacetate + 1-deoxy-D-xylulose 5-phosphate = [ThiS sulfur-carrier protein]-C-terminal Gly-Gly + 2-[(2R,5Z)-2-carboxy-4-methylthiazol-5(2H)-ylidene]ethyl phosphate + 2 H2O + H(+) [RHEA:26297]
Other members. Genes: SAMN05216201_101163 (A0A1H6RVQ9), SAMN05216201_10799 (A0A1H6YAS1)

Pathway: thiamine diphosphate biosynthesis (cofactor biosynthesis) in Pseudomonas linyingensis.
